Organism: Setaria italica
Source: MapMan bin assignment (PLAZA 5.0)

Component ARP4 (1):
Seita.9G571700

Component YAF9 (1):
Seita.4G026600

Recruitment factor component SWC4 (2):
Seita.9G536000, Seita.3G163600

MapMan bin: Chromatin organisation > nucleosome remodeling > SWR1 chromatin remodeling complex > SWR1/NuA4-complexes shared module
Identifier: 12.4.4.7
Parent bin: Chromatin organisation > nucleosome remodeling > SWR1 chromatin remodeling complex
Child terms with annotated genes: Chromatin organisation > nucleosome remodeling > SWR1 chromatin remodeling complex > SWR1/NuA4-complexes shared module > component ARP4 (1); Chromatin organisation > nucleosome remodeling > SWR1 chromatin remodeling complex > SWR1/NuA4-complexes shared module > component YAF9 (1); Chromatin organisation > nucleosome remodeling > SWR1 chromatin remodeling complex > SWR1/NuA4-complexes shared module > recruitment factor component SWC4 (2)
